# Nutrient uptake > phosphorus assimilation > phosphate homeostasis

Organism: Oryza brachyantha
Source: MapMan bin assignment (PLAZA 5.0)

Nutrient uptake > phosphorus assimilation > phosphate homeostasis > E2 ubiquitin-conjugating protein (PHO2) (2):
- LOC102700744 (probable ubiquitin-conjugating enzyme E2 23)
- LOC102715856 (probable ubiquitin-conjugating enzyme E2 24)

Nutrient uptake > phosphorus assimilation > phosphate homeostasis > E3 ubiquitin ligase (NLA) (2):
LOC102707045, LOC102720965

Identifier: 25.3.3
Parent bin: Nutrient uptake > phosphorus assimilation
Child terms with annotated genes: Nutrient uptake > phosphorus assimilation > phosphate homeostasis > E2 ubiquitin-conjugating protein (PHO2) (2); Nutrient uptake > phosphorus assimilation > phosphate homeostasis > E3 ubiquitin ligase (NLA) (2)
